Organism: Mycolicibacterium confluentis. Proteins placed by automatic annotation (unreviewed entries).

Sub-pathway: 5-phospho-alpha-D-ribose 1-diphosphate from D-ribose 5-phosphate (route I)
Step 1 of 1: ribose-phosphate diphosphokinase (EC 2.7.6.1). Genes: prs (MCNF_06200, A0A7I7XS21)
  D-ribose 5-phosphate + ATP = 5-phospho-alpha-D-ribose 1-diphosphate + AMP + H(+) [RHEA:15609]

Pathway: 5-phospho-alpha-D-ribose 1-diphosphate biosynthesis (metabolic intermediate biosynthesis) in Mycolicibacterium confluentis.
